# Biosynthesis of various plant secondary metabolites - Robertmurraya phoenicis
KEGG pathway rpho00999
Organism: Robertmurraya phoenicis (Prokaryotes > Bacteria > Bacilli > Robertmurraya)
Derived from the reference map by orthology, which does not show that the pathway is active here.
Only part of this genome's gene assignments is listed here.
Class: Metabolism > Biosynthesis of other secondary metabolites

Reactions
  L-Methionine => S-Adenosyl-L-methionine. Orthophosphate + Diphosphate + S-Adenosyl-L-methionine <=> ATP + L-Methionine + H2O (R00177, EC 2.5.1.6). Catalysed by S-adenosylmethionine synthetase: metK (AA0X71_06010).
